One subsystem of phaeogem Ectocarpus subulatus, a genome-scale metabolic model of Ectocarpus subulatus: 7 reactions and 32 genes.

- CoA + (R)-mevalonate + 2 NADP+ ⇌ 2 H+ + 2 NADPH + (S)-3-hydroxy-3-methylglutaryl-CoA in the cytosol. hydroxymethylglutaryl-CoA reductase (NADPH), encoded by (EsuBft64_11) or (EsuBft425_19) or (EsuBft425_20) or (EsuBft64_13) or (EsuBft64_12).
- acetoacetyl-CoA + H2O + acetyl-CoA ⇌ H+ + CoA + (S)-3-hydroxy-3-methylglutaryl-CoA in the cytosol. (S)-3-Hydroxy-3-methylglutaryl-CoA acetoacetyl-CoA-lyase, encoded by (EsuBft726_3) or (EsuBft1279_8) or (EsuBft1771_3) or (EsuBft1279_7) or (EsuBft1771_3 and EsuBft1279_7 and EsuBft1279_8) or (EsuBft650_7) or (EsuBft1593_2) or (EsuBft1593_3).
- 2 acetyl-CoA ⇌ acetoacetyl-CoA + CoA in the cytosol. Acetyl-CoA:acetyl-CoA C-acetyltransferase, encoded by (EsuBft55_6) or (EsuBft175_9) or (EsuBft371_7) or (EsuBft784_8) or (EsuBft957_16) or (EsuBft2752_4) or (EsuBft55_8) or (EsuBft55_7) or (EsuBft371_8).
- (R)-mevalonate + ATP ⇌ ADP + H+ + (R)-5-phosphomevalonate in the cytosol. mevalonate kinase, encoded by EsuBft3261_2.
- (R)-5-phosphomevalonate + ATP ⇌ (R)-mevalonate diphosphate + ADP in the cytosol. ATP:(R)-5-phosphomevalonate phosphotransferase, encoded by EsuBft80_24.
- (R)-mevalonate diphosphate + ATP → 3-methylbut-3-en-1-yl diphosphate + CO2 + ADP + phosphate in the cytosol. ATP:(R)-5-diphosphomevalonate carboxy-lyase (dehydrating), encoded by (EsuBft1026_11) or (EsuBft685_4) or (EsuBft1026_11 and EsuBft1026_10) or (EsuBft685_5) or (EsuBft685_7) or (EsuBft685_6).
- 3-methylbut-3-en-1-yl diphosphate ⇌ prenyl diphosphate in the cytosol. isopentenyl-diphosphate delta-isomerase, encoded by (EsuBft557_14) or (EsuBft1009_10) or (EsuBft1009_11).

Subsystem: mevalonate pathway I